EMBL GEMs Clostridium fallax DSM 2631: Fatty Acid Metabolism
Organism: Clostridium fallax DSM 2631
3 reactions.
The model file names no subsystems; reactions are grouped by the subsystem or pathway that their identifiers have in BiGG, VMH, KEGG or MetaCyc, so a group may be only a fragment of its pathway.

- H+ + NADPH + O2 + Palmitoyl-CoA (n-C16:0CoA) → 2 H2O + Hexadecenoyl-CoA (n-C16:1CoA) + NADP+ in the cytosol. Palmitoyl CoA desaturase  n C160CoA   n C161CoA (EC 1.14.19.1), no gene assigned.
- H+ + NADPH + O2 + Stearoyl-CoA (n-C18:0CoA) → 2 H2O + NADP+ + Octadecenoyl-CoA (n-C18:1CoA) in the cytosol. Stearoyl CoA desaturase  n C180CoA   n C181CoA (EC 1.14.19.1), no gene assigned.
- ATP + 9 CoA + 7 FAD + 8 H2O + 8 NAD+ + Octadecenoate (n-C18:1) → 9 Acetyl-CoA + AMP + 7 FADH2 + 8 H+ + 8 NADH + Diphosphate in the cytosol. FAO10, no gene assigned.